One subsystem of Kluyveromyces_lactis (Yeast-Species-GEMs, models), a genome-scale metabolic model of Kluyveromyces lactis: 331 reactions and 29 genes (part 3 of 3).

reaction | equation | compartment | EC | gene rule | PMID
dihydroxyacetone phosphate acyltransferase (16:0), lipid particle | dihydroxyacetone phosphate + palmitoyl-CoA -> CoA + acylglycerone phosphate (16:0) | lipid particle | 2.3.1.15, 2.3.1.42 | GPT2 [YKR067W] | -
dihydroxyacetone phosphate acyltransferase (16:1), lipid particle | dihydroxyacetone phosphate + palmitoleoyl-CoA(4-) -> CoA + acylglycerone phosphate (16:1) | lipid particle | 2.3.1.15, 2.3.1.42 | GPT2 [YKR067W] | -
dihydroxyacetone phosphate acyltransferase (18:0), lipid particle | dihydroxyacetone phosphate + stearoyl-CoA -> CoA + acylglycerone phosphate (18:0) | lipid particle | 2.3.1.15, 2.3.1.42 | GPT2 [YKR067W] | -
dihydroxyacetone phosphate acyltransferase (18:1), lipid particle | dihydroxyacetone phosphate + oleoyl-CoA -> CoA + acylglycerone phosphate (18:1) | lipid particle | 2.3.1.15, 2.3.1.42 | GPT2 [YKR067W] | -
DGPP phosphatase (1-16:0, 2-16:1), vacuolar membrane | H2O + 1,2-diacylglycerol 3-diphosphate (1-16:0, 2-16:1) -> phosphatidate (1-16:0, 2-16:1) + phosphate + H+ | vacuolar membrane | 3.1.3.4, 3.1.3.81 | DPP1 [Q6CTQ6_KLULA] | -
PA phosphatase (1-16:0, 2-16:1), vacuolar membrane | phosphatidate (1-16:0, 2-16:1) + H2O -> phosphate + diglyceride (1-16:0, 2-16:1) | vacuolar membrane | 3.1.3.4, 3.1.3.81 | DPP1 [Q6CTQ6_KLULA] | -
DGPP phosphatase (1-16:1, 2-16:1), vacuolar membrane | H2O + 1,2-diacylglycerol 3-diphosphate (1-16:1, 2-16:1) -> phosphate + phosphatidate (1-16:1, 2-16:1) + H+ | vacuolar membrane | 3.1.3.4, 3.1.3.81 | DPP1 [Q6CTQ6_KLULA] | -
PA phosphatase (1-16:1, 2-16:1), vacuolar membrane | H2O + phosphatidate (1-16:1, 2-16:1) -> phosphate + diglyceride (1-16:1, 2-16:1) | vacuolar membrane | 3.1.3.4, 3.1.3.81 | DPP1 [Q6CTQ6_KLULA] | -
DGPP phosphatase (1-18:0, 2-16:1), vacuolar membrane | H2O + 1,2-diacylglycerol 3-diphosphate (1-18:0, 2-16:1) -> phosphate + phosphatidate (1-18:0, 2-16:1) + H+ | vacuolar membrane | 3.1.3.4, 3.1.3.81 | DPP1 [Q6CTQ6_KLULA] | -
PA phosphatase (1-18:0, 2-16:1), vacuolar membrane | H2O + phosphatidate (1-18:0, 2-16:1) -> phosphate + diglyceride (1-18:0, 2-16:1) | vacuolar membrane | 3.1.3.4, 3.1.3.81 | DPP1 [Q6CTQ6_KLULA] | -
DGPP phosphatase (1-18:1, 2-16:1), vacuolar membrane | H2O + 1,2-diacylglycerol 3-diphosphate (1-18:1, 2-16:1) -> phosphate + phosphatidate (1-18:1, 2-16:1) + H+ | vacuolar membrane | 3.1.3.4, 3.1.3.81 | DPP1 [Q6CTQ6_KLULA] | -
PA phosphatase (1-18:1, 2-16:1), vacuolar membrane | H2O + phosphatidate (1-18:1, 2-16:1) -> phosphate + diglyceride (1-18:1, 2-16:1) | vacuolar membrane | 3.1.3.4, 3.1.3.81 | DPP1 [Q6CTQ6_KLULA] | -
DGPP phosphatase (1-16:0, 2-18:1), vacuolar membrane | H2O + 1,2-diacylglycerol 3-diphosphate (1-16:0, 2-18:1) -> phosphate + phosphatidate (1-16:0, 2-18:1) + H+ | vacuolar membrane | 3.1.3.4, 3.1.3.81 | DPP1 [Q6CTQ6_KLULA] | -
PA phosphatase (1-16:0, 2-18:1), vacuolar membrane | H2O + phosphatidate (1-16:0, 2-18:1) -> phosphate + diglyceride (1-16:0, 2-18:1) | vacuolar membrane | 3.1.3.4, 3.1.3.81 | DPP1 [Q6CTQ6_KLULA] | -
DGPP phosphatase (1-16:1, 2-18:1), vacuolar membrane | H2O + 1,2-diacylglycerol 3-diphosphate (1-16:1, 2-18:1) -> phosphate + phosphatidate (1-16:1, 2-18:1) + H+ | vacuolar membrane | 3.1.3.4, 3.1.3.81 | DPP1 [Q6CTQ6_KLULA] | -
PA phosphatase (1-16:1, 2-18:1), vacuolar membrane | H2O + phosphatidate (1-16:1, 2-18:1) -> phosphate + diglyceride (1-16:1, 2-18:1) | vacuolar membrane | 3.1.3.4, 3.1.3.81 | DPP1 [Q6CTQ6_KLULA] | -
DGPP phosphatase (1-18:0, 2-18:1), vacuolar membrane | H2O + 1,2-diacylglycerol 3-diphosphate (1-18:0, 2-18:1) -> phosphate + phosphatidate (1-18:0, 2-18:1) + H+ | vacuolar membrane | 3.1.3.4, 3.1.3.81 | DPP1 [Q6CTQ6_KLULA] | -
PA phosphatase (1-18:0, 2-18:1), vacuolar membrane | H2O + phosphatidate (1-18:0, 2-18:1) -> phosphate + diglyceride (1-18:0, 2-18:1) | vacuolar membrane | 3.1.3.4, 3.1.3.81 | DPP1 [Q6CTQ6_KLULA] | -
DGPP phosphatase (1-18:1, 2-18:1), vacuolar membrane | H2O + 1,2-diacylglycerol 3-diphosphate (1-18:1, 2-18:1) -> phosphate + phosphatidate (1-18:1, 2-18:1) + H+ | vacuolar membrane | 3.1.3.4, 3.1.3.81 | DPP1 [Q6CTQ6_KLULA] | -
PA phosphatase (1-18:1, 2-18:1), vacuolar membrane | H2O + phosphatidate (1-18:1, 2-18:1) -> phosphate + diglyceride (1-18:1, 2-18:1) | vacuolar membrane | 3.1.3.4, 3.1.3.81 | DPP1 [Q6CTQ6_KLULA] | -
lysoPA phosphatase (16:0), vacuolar membrane | H2O + 1-acyl-sn-glycerol 3-phosphate (16:0) -> phosphate + 1-monoglyceride (16:0) | vacuolar membrane | 3.1.3.4, 3.1.3.81 | DPP1 [Q6CTQ6_KLULA] | -
lysoPA phosphatase (16:1), vacuolar membrane | H2O + 1-acyl-sn-glycerol 3-phosphate (16:1) -> phosphate + 1-monoglyceride (16:1) | vacuolar membrane | 3.1.3.4, 3.1.3.81 | DPP1 [Q6CTQ6_KLULA] | -
lysoPA phosphatase (18:0), vacuolar membrane | H2O + 1-acyl-sn-glycerol 3-phosphate (18:0) -> phosphate + 1-monoglyceride (18:0) | vacuolar membrane | 3.1.3.4, 3.1.3.81 | DPP1 [Q6CTQ6_KLULA] | -
lysoPA phosphatase (18:1), vacuolar membrane | H2O + 1-acyl-sn-glycerol 3-phosphate (18:1) -> phosphate + 1-monoglyceride (18:1) | vacuolar membrane | 3.1.3.4, 3.1.3.81 | DPP1 [Q6CTQ6_KLULA] | -
DAG lipase (1-16:0, 2-18:1), mitochondrion | H2O + diglyceride (1-16:0, 2-18:1) -> H+ + 1-monoglyceride (16:0) + oleate | mitochondrion | 3.1.1.3 | TGL2 [Q6CUS0_KLULA] | -
DAG lipase (1-16:1, 2-18:1), mitochondrion | H2O + diglyceride (1-16:1, 2-18:1) -> H+ + oleate + 1-monoglyceride (16:1) | mitochondrion | 3.1.1.3 | TGL2 [Q6CUS0_KLULA] | -
DAG lipase (1-18:0, 2-18:1), mitochondrion | H2O + diglyceride (1-18:0, 2-18:1) -> H+ + oleate + 1-monoglyceride (18:0) | mitochondrion | 3.1.1.3 | TGL2 [Q6CUS0_KLULA] | -
DAG lipase (1-18:1, 2-18:1), mitochondrion | H2O + diglyceride (1-18:1, 2-18:1) -> H+ + oleate + 1-monoglyceride (18:1) | mitochondrion | 3.1.1.3 | TGL2 [Q6CUS0_KLULA] | -
PC phospholipase A2 (1-16:0, 2-16:1), lipid particle | H2O + phosphatidylcholine (1-16:0, 2-16:1) -> H+ + palmitoleate + 1-acylglycerophosphocholine (16:0) | lipid particle | 3.1.1.3 | TGL4 [Q6CXK3_KLULA] | -
PC phospholipase A2 (1-16:1, 2-16:1), lipid particle | H2O + phosphatidylcholine (1-16:1, 2-16:1) -> H+ + palmitoleate + 1-acylglycerophosphocholine (16:1) | lipid particle | 3.1.1.3 | TGL4 [Q6CXK3_KLULA] | -
PC phospholipase A2 (1-18:0, 2-16:1), lipid particle | H2O + phosphatidylcholine (1-18:0, 2-16:1) -> H+ + palmitoleate + 1-acylglycerophosphocholine (18:0) | lipid particle | 3.1.1.3 | TGL4 [Q6CXK3_KLULA] | -
PC phospholipase A2 (1-18:1, 2-16:1), lipid particle | H2O + phosphatidylcholine (1-18:1, 2-16:1) -> H+ + palmitoleate + 1-acylglycerophosphocholine (18:1) | lipid particle | 3.1.1.3 | TGL4 [Q6CXK3_KLULA] | -
PC phospholipase A2 (1-16:0, 2-18:1), lipid particle | H2O + phosphatidylcholine (1-16:0, 2-18:1) -> H+ + oleate + 1-acylglycerophosphocholine (16:0) | lipid particle | 3.1.1.3 | TGL4 [Q6CXK3_KLULA] | -
PC phospholipase A2 (1-16:1, 2-18:1), lipid particle | H2O + phosphatidylcholine (1-16:1, 2-18:1) -> H+ + oleate + 1-acylglycerophosphocholine (16:1) | lipid particle | 3.1.1.3 | TGL4 [Q6CXK3_KLULA] | -
PC phospholipase A2 (1-18:0, 2-18:1), lipid particle | H2O + phosphatidylcholine (1-18:0, 2-18:1) -> H+ + oleate + 1-acylglycerophosphocholine (18:0) | lipid particle | 3.1.1.3 | TGL4 [Q6CXK3_KLULA] | -
PC phospholipase A2 (1-18:1, 2-18:1), lipid particle | H2O + phosphatidylcholine (1-18:1, 2-18:1) -> H+ + oleate + 1-acylglycerophosphocholine (18:1) | lipid particle | 3.1.1.3 | TGL4 [Q6CXK3_KLULA] | -
PE phospholipase A2 (1-16:0, 2-16:1), lipid particle | H2O + phosphatidylethanolamine (1-16:0, 2-16:1) -> H+ + palmitoleate + 1-acylglycerophosphoethanolamine (16:0) | lipid particle | 3.1.1.3 | TGL4 [Q6CXK3_KLULA] | -
lysoPE (1-16:0) oleoyl-CoA acyltransferase, lipid particle | oleoyl-CoA + 1-acylglycerophosphoethanolamine (16:0) -> CoA + phosphatidylethanolamine (1-16:0, 2-18:1) | lipid particle | 3.1.1.3 | TGL3 [Q6CX94_KLULA] | -
PE phospholipase A2 (1-16:0, 2-18:1), lipid particle | H2O + phosphatidylethanolamine (1-16:0, 2-18:1) -> H+ + oleate + 1-acylglycerophosphoethanolamine (16:0) | lipid particle | 3.1.1.3 | TGL4 [Q6CXK3_KLULA] | -
PE phospholipase A2 (1-16:1, 2-16:1), lipid particle | H2O + phosphatidylethanolamine (1-16:1, 2-16:1) -> H+ + palmitoleate + 1-acylglycerophosphoethanolamine (16:1) | lipid particle | 3.1.1.3 | TGL4 [Q6CXK3_KLULA] | -
lysoPE (1-16:1) oleoyl-CoA acyltransferase, lipid particle | oleoyl-CoA + 1-acylglycerophosphoethanolamine (16:1) -> CoA + phosphatidylethanolamine (1-16:1, 2-18:1) | lipid particle | 3.1.1.3 | TGL3 [Q6CX94_KLULA] | -
PE phospholipase A2 (1-16:1, 2-18:1), lipid particle | H2O + phosphatidylethanolamine (1-16:1, 2-18:1) -> H+ + oleate + 1-acylglycerophosphoethanolamine (16:1) | lipid particle | 3.1.1.3 | TGL4 [Q6CXK3_KLULA] | -
PE phospholipase A2 (1-18:0, 2-16:1), lipid particle | H2O + phosphatidylethanolamine (1-18:0, 2-16:1) -> H+ + palmitoleate + 1-acylglycerophosphoethanolamine (18:0) | lipid particle | 3.1.1.3 | TGL4 [Q6CXK3_KLULA] | -
lysoPE (1-18:0) oleoyl-CoA acyltransferase, lipid particle | oleoyl-CoA + 1-acylglycerophosphoethanolamine (18:0) -> CoA + phosphatidylethanolamine (1-18:0, 2-18:1) | lipid particle | 3.1.1.3 | TGL3 [Q6CX94_KLULA] | -
PE phospholipase A2 (1-18:0, 2-18:1), lipid particle | H2O + phosphatidylethanolamine (1-18:0, 2-18:1) -> H+ + oleate + 1-acylglycerophosphoethanolamine (18:0) | lipid particle | 3.1.1.3 | TGL4 [Q6CXK3_KLULA] | -
PE phospholipase A2 (1-18:1, 2-16:1), lipid particle | H2O + phosphatidylethanolamine (1-18:1, 2-16:1) -> H+ + palmitoleate + 1-acylglycerophosphoethanolamine (18:1) | lipid particle | 3.1.1.3 | TGL4 [Q6CXK3_KLULA] | -
lysoPE (1-18:1) oleoyl-CoA acyltransferase, lipid particle | oleoyl-CoA + 1-acylglycerophosphoethanolamine (18:1) -> CoA + phosphatidylethanolamine (1-18:1, 2-18:1) | lipid particle | 3.1.1.3 | TGL3 [Q6CX94_KLULA] | -
PE phospholipase A2 (1-18:1, 2-18:1), lipid particle | H2O + phosphatidylethanolamine (1-18:1, 2-18:1) -> H+ + oleate + 1-acylglycerophosphoethanolamine (18:1) | lipid particle | 3.1.1.3 | TGL4 [Q6CXK3_KLULA] | -
glycerol kinase | ATP + glycerol -> ADP + glycerol 3-phosphate + H+ | cytoplasm | 2.7.1.30 | GUT1 [Q6CQ16_KLULA] | -
glycerol-3-phosphatase | glycerol 3-phosphate + H2O -> glycerol + phosphate | cytoplasm | 3.1.3.21 | GPP2 [YER062C] or KLLA0_C11143g [Q6CTP2_KLULA] | -
diacylglycerol acyltransferase (1-16:0, 2-16:1, 3-16:0), lipid particle | palmitoyl-CoA + diglyceride (1-16:0, 2-16:1) -> CoA + triglyceride (1-16:0, 2-16:1, 3-16:0) | lipid particle | 2.3.1.20, 2.3.1.22 | DGA1 [Q6CKF1_KLULA] | -
TAG lipase (1-16:0, 2-16:1, 3-16:0), lipid particle | triglyceride (1-16:0, 2-16:1, 3-16:0) + H2O -> H+ + palmitate + diglyceride (1-16:0, 2-16:1) | lipid particle | 3.1.1.-, 3.1.1.3 | LDH1 [Q6CM48_KLULA] or TGL4 [Q6CXK3_KLULA] or TGL3 [Q6CX94_KLULA] or TGL5 [YOR081C] or ATG15 [Q6CU01_KLULA] | -
diacylglycerol acyltransferase (1-16:0, 2-16:1, 3-16:1), lipid particle | palmitoleoyl-CoA(4-) + diglyceride (1-16:0, 2-16:1) -> CoA + triglyceride (1-16:0, 2-16:1, 3-16:1) | lipid particle | 2.3.1.20, 2.3.1.22 | DGA1 [Q6CKF1_KLULA] | -
TAG lipase (1-16:0, 2-16:1, 3-16:1), lipid particle | triglyceride (1-16:0, 2-16:1, 3-16:1) + H2O -> H+ + palmitoleate + diglyceride (1-16:0, 2-16:1) | lipid particle | 3.1.1.-, 3.1.1.3 | LDH1 [Q6CM48_KLULA] or TGL4 [Q6CXK3_KLULA] or TGL3 [Q6CX94_KLULA] or TGL5 [YOR081C] | -
diacylglycerol acyltransferase (1-16:0, 2-16:1, 3-18:0), lipid particle | stearoyl-CoA + diglyceride (1-16:0, 2-16:1) -> CoA + triglyceride (1-16:0, 2-16:1, 3-18:0) | lipid particle | 2.3.1.20, 2.3.1.22 | DGA1 [Q6CKF1_KLULA] | -
TAG lipase (1-16:0, 2-16:1, 3-18:0), lipid particle | triglyceride (1-16:0, 2-16:1, 3-18:0) + H2O -> H+ + stearate + diglyceride (1-16:0, 2-16:1) | lipid particle | 3.1.1.-, 3.1.1.3 | LDH1 [Q6CM48_KLULA] or TGL4 [Q6CXK3_KLULA] or TGL3 [Q6CX94_KLULA] or TGL5 [YOR081C] | -
diacylglycerol acyltransferase (1-16:0, 2-16:1, 3-18:1), lipid particle | oleoyl-CoA + diglyceride (1-16:0, 2-16:1) -> CoA + triglyceride (1-16:0, 2-16:1, 3-18:1) | lipid particle | 2.3.1.20, 2.3.1.22 | DGA1 [Q6CKF1_KLULA] | -
TAG lipase (1-16:0, 2-16:1, 3-18:1), lipid particle | triglyceride (1-16:0, 2-16:1, 3-18:1) + H2O -> H+ + oleate + diglyceride (1-16:0, 2-16:1) | lipid particle | 3.1.1.-, 3.1.1.3 | LDH1 [Q6CM48_KLULA] or TGL4 [Q6CXK3_KLULA] or TGL3 [Q6CX94_KLULA] or TGL5 [YOR081C] | -
DAG lipase (1-16:0, 2-16:1), lipid particle | diglyceride (1-16:0, 2-16:1) + H2O -> H+ + palmitoleate + 1-monoglyceride (16:0) | lipid particle | 3.1.1.3 | TGL3 [Q6CX94_KLULA] | -
MAG lipase (1-16:0), lipid particle | H2O + 1-monoglyceride (16:0) -> H+ + palmitate + glycerol | lipid particle | 3.1.1.23 | YJU3 [Q6CW70_KLULA] | -
diacylglycerol acyltransferase (1-16:0, 2-18:1, 3-16:0), lipid particle | palmitoyl-CoA + diglyceride (1-16:0, 2-18:1) -> CoA + triglyceride (1-16:0, 2-18:1, 3-16:0) | lipid particle | 2.3.1.20, 2.3.1.22 | DGA1 [Q6CKF1_KLULA] | -
TAG lipase (1-16:0, 2-18:1, 3-16:0), lipid particle | triglyceride (1-16:0, 2-18:1, 3-16:0) + H2O -> H+ + palmitate + diglyceride (1-16:0, 2-18:1) | lipid particle | 3.1.1.-, 3.1.1.3 | LDH1 [Q6CM48_KLULA] or TGL4 [Q6CXK3_KLULA] or TGL3 [Q6CX94_KLULA] or TGL5 [YOR081C] | -
diacylglycerol acyltransferase (1-16:0, 2-18:1, 3-16:1), lipid particle | palmitoleoyl-CoA(4-) + diglyceride (1-16:0, 2-18:1) -> CoA + triglyceride (1-16:0, 2-18:1, 3-16:1) | lipid particle | 2.3.1.20, 2.3.1.22 | DGA1 [Q6CKF1_KLULA] | -
TAG lipase (1-16:0, 2-18:1, 3-16:1), lipid particle | triglyceride (1-16:0, 2-18:1, 3-16:1) + H2O -> H+ + palmitoleate + diglyceride (1-16:0, 2-18:1) | lipid particle | 3.1.1.-, 3.1.1.3 | LDH1 [Q6CM48_KLULA] or TGL4 [Q6CXK3_KLULA] or TGL3 [Q6CX94_KLULA] or TGL5 [YOR081C] | -
diacylglycerol acyltransferase (1-16:0, 2-18:1, 3-18:0), lipid particle | stearoyl-CoA + diglyceride (1-16:0, 2-18:1) -> CoA + triglyceride (1-16:0, 2-18:1, 3-18:0) | lipid particle | 2.3.1.20, 2.3.1.22 | DGA1 [Q6CKF1_KLULA] | -
TAG lipase (1-16:0, 2-18:1, 3-18:0), lipid particle | triglyceride (1-16:0, 2-18:1, 3-18:0) + H2O -> H+ + stearate + diglyceride (1-16:0, 2-18:1) | lipid particle | 3.1.1.-, 3.1.1.3 | LDH1 [Q6CM48_KLULA] or TGL4 [Q6CXK3_KLULA] or TGL3 [Q6CX94_KLULA] or TGL5 [YOR081C] | -
diacylglycerol acyltransferase (1-16:0, 2-18:1, 3-18:1), lipid particle | oleoyl-CoA + diglyceride (1-16:0, 2-18:1) -> CoA + triglyceride (1-16:0, 2-18:1, 3-18:1) | lipid particle | 2.3.1.20, 2.3.1.22 | DGA1 [Q6CKF1_KLULA] | -
TAG lipase (1-16:0, 2-18:1, 3-18:1), lipid particle | triglyceride (1-16:0, 2-18:1, 3-18:1) + H2O -> H+ + oleate + diglyceride (1-16:0, 2-18:1) | lipid particle | 3.1.1.-, 3.1.1.3 | LDH1 [Q6CM48_KLULA] or TGL4 [Q6CXK3_KLULA] or TGL3 [Q6CX94_KLULA] or TGL5 [YOR081C] | -
DAG lipase (1-16:0, 2-18:1), lipid particle | diglyceride (1-16:0, 2-18:1) + H2O -> H+ + oleate + 1-monoglyceride (16:0) | lipid particle | 3.1.1.3 | TGL3 [Q6CX94_KLULA] | -
diacylglycerol acyltransferase (1-16:1, 2-16:1, 3-16:0), lipid particle | palmitoyl-CoA + diglyceride (1-16:1, 2-16:1) -> CoA + triglyceride (1-16:1, 2-16:1, 3-16:0) | lipid particle | 2.3.1.20, 2.3.1.22 | DGA1 [Q6CKF1_KLULA] | -
TAG lipase (1-16:1, 2-16:1, 3-16:0), lipid particle | triglyceride (1-16:1, 2-16:1, 3-16:0) + H2O -> H+ + palmitate + diglyceride (1-16:1, 2-16:1) | lipid particle | 3.1.1.-, 3.1.1.3 | LDH1 [Q6CM48_KLULA] or TGL4 [Q6CXK3_KLULA] or TGL3 [Q6CX94_KLULA] or TGL5 [YOR081C] | -
diacylglycerol acyltransferase (1-16:1, 2-16:1, 3-16:1), lipid particle | palmitoleoyl-CoA(4-) + diglyceride (1-16:1, 2-16:1) -> CoA + triglyceride (1-16:1, 2-16:1, 3-16:1) | lipid particle | 2.3.1.20, 2.3.1.22 | DGA1 [Q6CKF1_KLULA] | -
TAG lipase (1-16:1, 2-16:1, 3-16:1), lipid particle | triglyceride (1-16:1, 2-16:1, 3-16:1) + H2O -> H+ + palmitoleate + diglyceride (1-16:1, 2-16:1) | lipid particle | 3.1.1.-, 3.1.1.3 | LDH1 [Q6CM48_KLULA] or TGL4 [Q6CXK3_KLULA] or TGL3 [Q6CX94_KLULA] or TGL5 [YOR081C] | -
diacylglycerol acyltransferase (1-16:1, 2-16:1, 3-18:0), lipid particle | stearoyl-CoA + diglyceride (1-16:1, 2-16:1) -> CoA + triglyceride (1-16:1, 2-16:1, 3-18:0) | lipid particle | 2.3.1.20, 2.3.1.22 | DGA1 [Q6CKF1_KLULA] | -
TAG lipase (1-16:1, 2-16:1, 3-18:0), lipid particle | triglyceride (1-16:1, 2-16:1, 3-18:0) + H2O -> H+ + stearate + diglyceride (1-16:1, 2-16:1) | lipid particle | 3.1.1.-, 3.1.1.3 | LDH1 [Q6CM48_KLULA] or TGL4 [Q6CXK3_KLULA] or TGL3 [Q6CX94_KLULA] or TGL5 [YOR081C] | -
diacylglycerol acyltransferase (1-16:1, 2-16:1, 3-18:1), lipid particle | oleoyl-CoA + diglyceride (1-16:1, 2-16:1) -> CoA + triglyceride (1-16:1, 2-16:1, 3-18:1) | lipid particle | 2.3.1.20, 2.3.1.22 | DGA1 [Q6CKF1_KLULA] | -
TAG lipase (1-16:1, 2-16:1, 3-18:1), lipid particle | triglyceride (1-16:1, 2-16:1, 3-18:1) + H2O -> H+ + oleate + diglyceride (1-16:1, 2-16:1) | lipid particle | 3.1.1.-, 3.1.1.3 | LDH1 [Q6CM48_KLULA] or TGL4 [Q6CXK3_KLULA] or TGL3 [Q6CX94_KLULA] or TGL5 [YOR081C] | -
DAG lipase (1-16:1, 2-16:1), lipid particle | diglyceride (1-16:1, 2-16:1) + H2O -> H+ + palmitoleate + 1-monoglyceride (16:1) | lipid particle | 3.1.1.3 | ATG15 [Q6CU01_KLULA] or TGL3 [Q6CX94_KLULA] | -
MAG lipase (1-16:1), lipid particle | H2O + 1-monoglyceride (16:1) -> H+ + palmitoleate + glycerol | lipid particle | 3.1.1.23 | YJU3 [Q6CW70_KLULA] | -
diacylglycerol acyltransferase (1-16:1, 2-18:1, 3-16:0), lipid particle | palmitoyl-CoA + diglyceride (1-16:1, 2-18:1) -> CoA + triglyceride (1-16:1, 2-18:1, 3-16:0) | lipid particle | 2.3.1.20, 2.3.1.22 | DGA1 [Q6CKF1_KLULA] | -
TAG lipase (1-16:1, 2-18:1, 3-16:0), lipid particle | triglyceride (1-16:1, 2-18:1, 3-16:0) + H2O -> H+ + palmitate + diglyceride (1-16:1, 2-18:1) | lipid particle | 3.1.1.-, 3.1.1.3 | LDH1 [Q6CM48_KLULA] or TGL4 [Q6CXK3_KLULA] or TGL3 [Q6CX94_KLULA] or TGL5 [YOR081C] | -
diacylglycerol acyltransferase (1-16:1, 2-18:1, 3-16:1), lipid particle | palmitoleoyl-CoA(4-) + diglyceride (1-16:1, 2-18:1) -> CoA + triglyceride (1-16:1, 2-18:1, 3-16:1) | lipid particle | 2.3.1.20, 2.3.1.22 | DGA1 [Q6CKF1_KLULA] | -
TAG lipase (1-16:1, 2-18:1, 3-16:1), lipid particle | triglyceride (1-16:1, 2-18:1, 3-16:1) + H2O -> H+ + palmitoleate + diglyceride (1-16:1, 2-18:1) | lipid particle | 3.1.1.-, 3.1.1.3 | LDH1 [Q6CM48_KLULA] or TGL4 [Q6CXK3_KLULA] or TGL3 [Q6CX94_KLULA] or TGL5 [YOR081C] | -
diacylglycerol acyltransferase (1-16:1, 2-18:1, 3-18:0), lipid particle | stearoyl-CoA + diglyceride (1-16:1, 2-18:1) -> CoA + triglyceride (1-16:1, 2-18:1, 3-18:0) | lipid particle | 2.3.1.20, 2.3.1.22 | DGA1 [Q6CKF1_KLULA] | -
TAG lipase (1-16:1, 2-18:1, 3-18:0), lipid particle | triglyceride (1-16:1, 2-18:1, 3-18:0) + H2O -> H+ + stearate + diglyceride (1-16:1, 2-18:1) | lipid particle | 3.1.1.-, 3.1.1.3 | LDH1 [Q6CM48_KLULA] or TGL4 [Q6CXK3_KLULA] or TGL3 [Q6CX94_KLULA] or TGL5 [YOR081C] | -
diacylglycerol acyltransferase (1-16:1, 2-18:1, 3-18:1), lipid particle | oleoyl-CoA + diglyceride (1-16:1, 2-18:1) -> CoA + triglyceride (1-16:1, 2-18:1, 3-18:1) | lipid particle | 2.3.1.20, 2.3.1.22 | DGA1 [Q6CKF1_KLULA] | -
TAG lipase (1-16:1, 2-18:1, 3-18:1), lipid particle | triglyceride (1-16:1, 2-18:1, 3-18:1) + H2O -> H+ + oleate + diglyceride (1-16:1, 2-18:1) | lipid particle | 3.1.1.-, 3.1.1.3 | LDH1 [Q6CM48_KLULA] or TGL4 [Q6CXK3_KLULA] or TGL3 [Q6CX94_KLULA] or TGL5 [YOR081C] | -
DAG lipase (1-16:1, 2-18:1), lipid particle | diglyceride (1-16:1, 2-18:1) + H2O -> H+ + oleate + 1-monoglyceride (16:1) | lipid particle | 3.1.1.3 | TGL3 [Q6CX94_KLULA] | -
diacylglycerol acyltransferase (1-18:0, 2-16:1, 3-16:0), lipid particle | palmitoyl-CoA + diglyceride (1-18:0, 2-16:1) -> CoA + triglyceride (1-18:0, 2-16:1, 3-16:0) | lipid particle | 2.3.1.20, 2.3.1.22 | DGA1 [Q6CKF1_KLULA] | -
TAG lipase (1-18:0, 2-16:1, 3-16:0), lipid particle | triglyceride (1-18:0, 2-16:1, 3-16:0) + H2O -> H+ + palmitate + diglyceride (1-18:0, 2-16:1) | lipid particle | 3.1.1.-, 3.1.1.3 | LDH1 [Q6CM48_KLULA] or TGL4 [Q6CXK3_KLULA] or TGL3 [Q6CX94_KLULA] or TGL5 [YOR081C] | -
diacylglycerol acyltransferase (1-18:0, 2-16:1, 3-16:1), lipid particle | palmitoleoyl-CoA(4-) + diglyceride (1-18:0, 2-16:1) -> CoA + triglyceride (1-18:0, 2-16:1, 3-16:1) | lipid particle | 2.3.1.20, 2.3.1.22 | DGA1 [Q6CKF1_KLULA] | -
TAG lipase (1-18:0, 2-16:1, 3-16:1), lipid particle | triglyceride (1-18:0, 2-16:1, 3-16:1) + H2O -> H+ + palmitoleate + diglyceride (1-18:0, 2-16:1) | lipid particle | 3.1.1.-, 3.1.1.3 | LDH1 [Q6CM48_KLULA] or TGL4 [Q6CXK3_KLULA] or TGL3 [Q6CX94_KLULA] or TGL5 [YOR081C] | -
diacylglycerol acyltransferase (1-18:0, 2-16:1, 3-18:0), lipid particle | stearoyl-CoA + diglyceride (1-18:0, 2-16:1) -> CoA + triglyceride (1-18:0, 2-16:1, 3-18:0) | lipid particle | 2.3.1.20, 2.3.1.22 | DGA1 [Q6CKF1_KLULA] | -
TAG lipase (1-18:0, 2-16:1, 3-18:0), lipid particle | triglyceride (1-18:0, 2-16:1, 3-18:0) + H2O -> H+ + stearate + diglyceride (1-18:0, 2-16:1) | lipid particle | 3.1.1.-, 3.1.1.3 | LDH1 [Q6CM48_KLULA] or TGL4 [Q6CXK3_KLULA] or TGL3 [Q6CX94_KLULA] or TGL5 [YOR081C] | -
diacylglycerol acyltransferase (1-18:0, 2-16:1, 3-18:1), lipid particle | oleoyl-CoA + diglyceride (1-18:0, 2-16:1) -> CoA + triglyceride (1-18:0, 2-16:1, 3-18:1) | lipid particle | 2.3.1.20, 2.3.1.22 | DGA1 [Q6CKF1_KLULA] | -
TAG lipase (1-18:0, 2-16:1, 3-18:1), lipid particle | triglyceride (1-18:0, 2-16:1, 3-18:1) + H2O -> H+ + oleate + diglyceride (1-18:0, 2-16:1) | lipid particle | 3.1.1.-, 3.1.1.3 | LDH1 [Q6CM48_KLULA] or TGL4 [Q6CXK3_KLULA] or TGL3 [Q6CX94_KLULA] or TGL5 [YOR081C] | -
DAG lipase (1-18:0, 2-16:1), lipid particle | diglyceride (1-18:0, 2-16:1) + H2O -> H+ + palmitoleate + 1-monoglyceride (18:0) | lipid particle | 3.1.1.3 | TGL3 [Q6CX94_KLULA] | -
MAG lipase (1-18:0), lipid particle | H2O + 1-monoglyceride (18:0) -> H+ + stearate + glycerol | lipid particle | 3.1.1.23 | YJU3 [Q6CW70_KLULA] | -
diacylglycerol acyltransferase (1-18:0, 2-18:1, 3-16:0), lipid particle | palmitoyl-CoA + diglyceride (1-18:0, 2-18:1) -> CoA + triglyceride (1-18:0, 2-18:1, 3-16:0) | lipid particle | 2.3.1.20, 2.3.1.22 | DGA1 [Q6CKF1_KLULA] | -
TAG lipase (1-18:0, 2-18:1, 3-16:0), lipid particle | triglyceride (1-18:0, 2-18:1, 3-16:0) + H2O -> H+ + palmitate + diglyceride (1-18:0, 2-18:1) | lipid particle | 3.1.1.-, 3.1.1.3 | LDH1 [Q6CM48_KLULA] or TGL4 [Q6CXK3_KLULA] or TGL3 [Q6CX94_KLULA] or TGL5 [YOR081C] | -
diacylglycerol acyltransferase (1-18:0, 2-18:1, 3-16:1), lipid particle | palmitoleoyl-CoA(4-) + diglyceride (1-18:0, 2-18:1) -> CoA + triglyceride (1-18:0, 2-18:1, 3-16:1) | lipid particle | 2.3.1.20, 2.3.1.22 | DGA1 [Q6CKF1_KLULA] | -
TAG lipase (1-18:0, 2-18:1, 3-16:1), lipid particle | triglyceride (1-18:0, 2-18:1, 3-16:1) + H2O -> H+ + palmitoleate + diglyceride (1-18:0, 2-18:1) | lipid particle | 3.1.1.-, 3.1.1.3 | LDH1 [Q6CM48_KLULA] or TGL4 [Q6CXK3_KLULA] or TGL3 [Q6CX94_KLULA] or TGL5 [YOR081C] | -
diacylglycerol acyltransferase (1-18:0, 2-18:1, 3-18:0), lipid particle | stearoyl-CoA + diglyceride (1-18:0, 2-18:1) -> CoA + triglyceride (1-18:0, 2-18:1, 3-18:0) | lipid particle | 2.3.1.20, 2.3.1.22 | DGA1 [Q6CKF1_KLULA] | -
TAG lipase (1-18:0, 2-18:1, 3-18:0), lipid particle | triglyceride (1-18:0, 2-18:1, 3-18:0) + H2O -> H+ + stearate + diglyceride (1-18:0, 2-18:1) | lipid particle | 3.1.1.-, 3.1.1.3 | LDH1 [Q6CM48_KLULA] or TGL4 [Q6CXK3_KLULA] or TGL3 [Q6CX94_KLULA] or TGL5 [YOR081C] | -
diacylglycerol acyltransferase (1-18:0, 2-18:1, 3-18:1), lipid particle | oleoyl-CoA + diglyceride (1-18:0, 2-18:1) -> CoA + triglyceride (1-18:0, 2-18:1, 3-18:1) | lipid particle | 2.3.1.20, 2.3.1.22 | DGA1 [Q6CKF1_KLULA] | -
TAG lipase (1-18:0, 2-18:1, 3-18:1), lipid particle | triglyceride (1-18:0, 2-18:1, 3-18:1) + H2O -> H+ + oleate + diglyceride (1-18:0, 2-18:1) | lipid particle | 3.1.1.-, 3.1.1.3 | LDH1 [Q6CM48_KLULA] or TGL4 [Q6CXK3_KLULA] or TGL3 [Q6CX94_KLULA] or TGL5 [YOR081C] | -
DAG lipase (1-18:0, 2-18:1), lipid particle | diglyceride (1-18:0, 2-18:1) + H2O -> H+ + oleate + 1-monoglyceride (18:0) | lipid particle | 3.1.1.3 | TGL3 [Q6CX94_KLULA] | -
diacylglycerol acyltransferase (1-18:1, 2-16:1, 3-16:0), lipid particle | palmitoyl-CoA + diglyceride (1-18:1, 2-16:1) -> CoA + triglyceride (1-18:1, 2-16:1, 3-16:0) | lipid particle | 2.3.1.20, 2.3.1.22 | DGA1 [Q6CKF1_KLULA] | -
TAG lipase (1-18:1, 2-16:1, 3-16:0), lipid particle | triglyceride (1-18:1, 2-16:1, 3-16:0) + H2O -> H+ + palmitate + diglyceride (1-18:1, 2-16:1) | lipid particle | 3.1.1.-, 3.1.1.3 | LDH1 [Q6CM48_KLULA] or TGL4 [Q6CXK3_KLULA] or TGL3 [Q6CX94_KLULA] or TGL5 [YOR081C] | -
diacylglycerol acyltransferase (1-18:1, 2-16:1, 3-16:1), lipid particle | palmitoleoyl-CoA(4-) + diglyceride (1-18:1, 2-16:1) -> CoA + triglyceride (1-18:1, 2-16:1, 3-16:1) | lipid particle | 2.3.1.20, 2.3.1.22 | DGA1 [Q6CKF1_KLULA] | -
TAG lipase (1-18:1, 2-16:1, 3-16:1), lipid particle | triglyceride (1-18:1, 2-16:1, 3-16:1) + H2O -> H+ + palmitoleate + diglyceride (1-18:1, 2-16:1) | lipid particle | 3.1.1.-, 3.1.1.3 | LDH1 [Q6CM48_KLULA] or TGL4 [Q6CXK3_KLULA] or TGL3 [Q6CX94_KLULA] or TGL5 [YOR081C] | -
diacylglycerol acyltransferase (1-18:1, 2-16:1, 3-18:0), lipid particle | stearoyl-CoA + diglyceride (1-18:1, 2-16:1) -> CoA + triglyceride (1-18:1, 2-16:1, 3-18:0) | lipid particle | 2.3.1.20, 2.3.1.22 | DGA1 [Q6CKF1_KLULA] | -
TAG lipase (1-18:1, 2-16:1, 3-18:0), lipid particle | triglyceride (1-18:1, 2-16:1, 3-18:0) + H2O -> H+ + stearate + diglyceride (1-18:1, 2-16:1) | lipid particle | 3.1.1.-, 3.1.1.3 | LDH1 [Q6CM48_KLULA] or TGL4 [Q6CXK3_KLULA] or TGL3 [Q6CX94_KLULA] or TGL5 [YOR081C] | -
diacylglycerol acyltransferase (1-18:1, 2-16:1, 3-18:1), lipid particle | oleoyl-CoA + diglyceride (1-18:1, 2-16:1) -> CoA + triglyceride (1-18:1, 2-16:1, 3-18:1) | lipid particle | 2.3.1.20, 2.3.1.22 | DGA1 [Q6CKF1_KLULA] | -
TAG lipase (1-18:1, 2-16:1, 3-18:1), lipid particle | triglyceride (1-18:1, 2-16:1, 3-18:1) + H2O -> H+ + oleate + diglyceride (1-18:1, 2-16:1) | lipid particle | 3.1.1.-, 3.1.1.3 | LDH1 [Q6CM48_KLULA] or TGL4 [Q6CXK3_KLULA] or TGL3 [Q6CX94_KLULA] or TGL5 [YOR081C] | -
DAG lipase (1-18:1, 2-16:1), lipid particle | diglyceride (1-18:1, 2-16:1) + H2O -> H+ + palmitoleate + 1-monoglyceride (18:1) | lipid particle | 3.1.1.3 | TGL3 [Q6CX94_KLULA] | -
MAG lipase (1-18:1), lipid particle | H2O + 1-monoglyceride (18:1) -> H+ + oleate + glycerol | lipid particle | 3.1.1.23 | YJU3 [Q6CW70_KLULA] | -
diacylglycerol acyltransferase (1-18:1, 2-18:1, 3-16:0), lipid particle | palmitoyl-CoA + diglyceride (1-18:1, 2-18:1) -> CoA + triglyceride (1-18:1, 2-18:1, 3-16:0) | lipid particle | 2.3.1.20, 2.3.1.22 | DGA1 [Q6CKF1_KLULA] | -
TAG lipase (1-18:1, 2-18:1, 3-16:0), lipid particle | triglyceride (1-18:1, 2-18:1, 3-16:0) + H2O -> H+ + palmitate + diglyceride (1-18:1, 2-18:1) | lipid particle | 3.1.1.-, 3.1.1.3 | LDH1 [Q6CM48_KLULA] or TGL4 [Q6CXK3_KLULA] or TGL3 [Q6CX94_KLULA] or TGL5 [YOR081C] | -
diacylglycerol acyltransferase (1-18:1, 2-18:1, 3-16:1), lipid particle | palmitoleoyl-CoA(4-) + diglyceride (1-18:1, 2-18:1) -> CoA + triglyceride (1-18:1, 2-18:1, 3-16:1) | lipid particle | 2.3.1.20, 2.3.1.22 | DGA1 [Q6CKF1_KLULA] | -
TAG lipase (1-18:1, 2-18:1, 3-16:1), lipid particle | triglyceride (1-18:1, 2-18:1, 3-16:1) + H2O -> H+ + palmitoleate + diglyceride (1-18:1, 2-18:1) | lipid particle | 3.1.1.-, 3.1.1.3 | LDH1 [Q6CM48_KLULA] or TGL4 [Q6CXK3_KLULA] or TGL3 [Q6CX94_KLULA] or TGL5 [YOR081C] | -
diacylglycerol acyltransferase (1-18:1, 2-18:1, 3-18:0), lipid particle | stearoyl-CoA + diglyceride (1-18:1, 2-18:1) -> CoA + triglyceride (1-18:1, 2-18:1, 3-18:0) | lipid particle | 2.3.1.20, 2.3.1.22 | DGA1 [Q6CKF1_KLULA] | -
TAG lipase (1-18:1, 2-18:1, 3-18:0), lipid particle | triglyceride (1-18:1, 2-18:1, 3-18:0) + H2O -> H+ + stearate + diglyceride (1-18:1, 2-18:1) | lipid particle | 3.1.1.-, 3.1.1.3 | LDH1 [Q6CM48_KLULA] or TGL4 [Q6CXK3_KLULA] or TGL3 [Q6CX94_KLULA] or TGL5 [YOR081C] | -
diacylglycerol acyltransferase (1-18:1, 2-18:1, 3-18:1), lipid particle | oleoyl-CoA + diglyceride (1-18:1, 2-18:1) -> CoA + triglyceride (1-18:1, 2-18:1, 3-18:1) | lipid particle | 2.3.1.20, 2.3.1.22 | DGA1 [Q6CKF1_KLULA] | -
TAG lipase (1-18:1, 2-18:1, 3-18:1), lipid particle | triglyceride (1-18:1, 2-18:1, 3-18:1) + H2O -> H+ + oleate + diglyceride (1-18:1, 2-18:1) | lipid particle | 3.1.1.-, 3.1.1.3 | LDH1 [Q6CM48_KLULA] or TGL4 [Q6CXK3_KLULA] or TGL3 [Q6CX94_KLULA] or TGL5 [YOR081C] | -
DAG lipase (1-18:1, 2-18:1), lipid particle | diglyceride (1-18:1, 2-18:1) + H2O -> H+ + oleate + 1-monoglyceride (18:1) | lipid particle | 3.1.1.3 | TGL3 [Q6CX94_KLULA] | -

Subsystem: Glycerolipid metabolism